Organism: Erysipelothrix rhusiopathiae ATCC 19414. Proteins placed by automatic annotation (unreviewed entries).

Sub-pathway: IMP from hypoxanthine
Step 1 of 1: hypoxanthine phosphoribosyltransferase (EC 2.4.2.8). Genes: hpt (HMPREF0357_10775, E7FWW9)
  IMP + diphosphate = hypoxanthine + 5-phospho-alpha-D-ribose 1-diphosphate [RHEA:17973]
  GMP + diphosphate = guanine + 5-phospho-alpha-D-ribose 1-diphosphate [RHEA:25424]

Pathway: IMP biosynthesis via salvage pathway (purine metabolism) in Erysipelothrix rhusiopathiae ATCC 19414.
